Clusters of the STRING functional association network
Organism: Mycobacterium tuberculosis H37Rv

Amide transport: oppA, oppD, oppC, oppB, Rv2585c
Intracellular signal transduction, and Cyclic nucleotide-binding domain: mgtE, Rv0386, senX3, regX3, Rv0600c, Rv0601c, tcrA, phoP, phoR, cpdA, narL, narS, Rv0890c, Rv0891c, prrB, prrA, Rv0998, kdpE, kdpF, kdpD, kdpA, kdpB, kdpC, trcS, trcR, Rv1118c, Rv1119c, Rv1120c, Rv1318c, Rv1319c, cya, pdtaR, lipJ, nanT, Rv2212, Rv2432c, Rv2433c, Rv2434c, Rv2435c, Rv2561, Rv2562, Rv2563, glnQ, Rv2565, Rv2884, pdtaS, Rv3239c, Rv3243c, lpqB, mtrB, mtrA, whiB3, Rv3645, crp, tcrY, tcrX, whiB6
Two-component regulatory system, and P-type potassium transmembrane transporter activity: senX3, regX3, Rv0600c, Rv0601c, tcrA, phoP, phoR, narL, narS, prrB, prrA, kdpE, kdpF, kdpD, kdpA, kdpB, kdpC, trcS, trcR, pdtaR, Rv2884, pdtaS, Rv3243c, lpqB, mtrB, mtrA, whiB3, tcrY, tcrX, whiB6
Two-component regulatory system: senX3, regX3, Rv0600c, Rv0601c, tcrA, phoP, phoR, narL, narS, prrB, prrA, trcS, trcR, pdtaR, Rv2884, pdtaS, whiB3, tcrY, tcrX, whiB6
Two-component regulatory system: senX3, regX3, Rv0600c, Rv0601c, tcrA, narL, narS, prrB, prrA, trcS, trcR, tcrY, tcrX
Signal transduction histidine kinase, dimerisation/phosphoacceptor domain, and Phosphorelay response regulator activity: senX3, regX3, prrB, prrA, trcS, trcR
Isocitrate lyase, and FAD-linked oxidase, C-terminal: icl1, Rv1257c, glcB, aceAa, aceAb, Rv2280
Negative regulation of signaling, and Transcription regulator LuxR, C-terminal: Rv0600c, Rv0601c, tcrA, narL, narS
P-type potassium transmembrane transporter activity, and His Kinase A (phosphoacceptor) domain: kdpE, kdpD, kdpA, kdpB, kdpC
Nucleotide cyclase, and Cyclic nucleotide-binding domain: mgtE, Rv0386, cpdA, Rv0890c, Rv0891c, Rv0998, Rv1118c, Rv1119c, Rv1120c, Rv1318c, Rv1319c, cya, lipJ, nanT, Rv2212, Rv2432c, Rv2433c, Rv2434c, Rv2435c, Rv2561, Rv2562, Rv2563, glnQ, Rv2565, Rv3239c, Rv3645, crp
Adenylyl cyclase class-3/4/guanylyl cyclase, and Cyclic nucleotide-binding domain: Rv0386, cpdA, Rv0890c, Rv0891c, Rv0998, Rv1318c, Rv1319c, cya, Rv2212, Rv2432c, Rv2433c, Rv2434c, Rv2435c, Rv2561, Rv2562, Rv2563, glnQ, Rv2565, Rv3239c, Rv3645, crp
Mixed, incl. cAMP metabolic process, and cAMP: cpdA, Rv0998, Rv1318c, Rv1319c, cya, Rv2212, Rv2432c, Rv2433c, Rv2434c, Rv2435c, Rv3645, crp
cAMP, and cAMP metabolic process: cpdA, Rv1318c, Rv1319c, cya, crp
Protein of unknown function (DUF2652)   , and MacB, ATP-binding domain: Rv2561, Rv2562, Rv2563, glnQ, Rv2565
Mixed, incl. Toluene degradation, and YtcJ like: htpX, mprA, mprB, pepD, moaB2, ppm1, Rv2052c, fxsA, Rv2054, Rv2742c, Rv2743c, 35kd_ag, clgR, Rv2765, Rv3837c
Mixed, incl. Trypsin-like peptidase domain, and cheY-homologous receiver domain: htpX, mprA, mprB, pepD, moaB2, Rv3837c
Toluene degradation, and YtcJ like: ppm1, Rv2052c, fxsA, Rv2054, Rv2765
Mostly uncharacterized, incl. STAS domain, and Cyclic nucleotide metabolic process: Rv0048c, Rv0188, Rv0516c, Rv0875c, Rv0876c, Rv0877, Rv0895, Rv1171, fbiC, Rv1353c, Rv1354c, moeY, Rv1356c, Rv1357c, Rv1358, Rv1359, Rv1364c, rsfA, Rv1366, Rv1861, Rv1904, Rv1987, erm(37), Rv2067c, blaC, Rv2078, Rv2079, lppJ, Rv2387, Rv2414c, Rv2415c, eis, Rv2423, Rv2525c, Rv2638, whiB7, sigF, rsbW, mfpA, Rv3362c, Rv3363c, Rv3364c, Rv3365c, Rv3481c, rsfB, Rv3773c, echA21, lipE, Rv3847
Mixed, incl. STAS domain, and Cyclic nucleotide metabolic process: Rv0048c, Rv0188, Rv0516c, Rv0875c, Rv0876c, Rv0877, Rv0895, Rv1171, fbiC, Rv1353c, Rv1354c, moeY, Rv1356c, Rv1357c, Rv1358, Rv1359, Rv1364c, rsfA, Rv1366, Rv1861, Rv1904, Rv2067c, blaC, Rv2078, Rv2079, lppJ, Rv2387, Rv2423, Rv2525c, Rv2638, sigF, rsbW, Rv3481c, rsfB, Rv3773c, echA21, lipE, Rv3847
Mostly uncharacterized, incl. Beta-lactamase/transpeptidase-like, and Alpha/beta hydrolase: Rv0048c, Rv0188, Rv0875c, Rv0876c, Rv0877, Rv1171, Rv2067c, blaC, Rv2078, Rv2079, lppJ, Rv2387, Rv2423, Rv2525c, Rv2638, Rv3481c, Rv3773c, echA21, lipE, Rv3847
Mostly uncharacterized, incl. Beta-lactamase, class-A, and Glycolipid exporter Gap/Sap: Rv0048c, Rv0188, Rv0875c, Rv0876c, Rv0877, Rv1171, Rv2067c, blaC, Rv2387, Rv2423, Rv2525c, Rv2638, Rv3481c, Rv3847
Mixed, incl. Glycolipid exporter Gap/Sap, and Protein of unknown function DUF1707: Rv0048c, Rv0188, Rv1171, Rv2525c, Rv3481c, Rv3847
Mixed, incl. Beta-lactamase, class-A, and Methyltransferase domain: Rv2067c, blaC, Rv2387, Rv2423, Rv2638
Mixed, incl. STAS domain, and EAL domain: Rv0516c, Rv0895, fbiC, Rv1353c, Rv1354c, moeY, Rv1356c, Rv1357c, Rv1358, Rv1359, Rv1364c, rsfA, Rv1366, Rv1861, Rv1904, sigF, rsbW, rsfB
Anti-sigma factor antagonist, and STAS domain: fbiC, Rv1364c, rsfA, Rv1904, rsfB
Branched-chain amino acid biosynthesis, and 2-oxoglutarate synthase activity: ilvD, Rv1126c, ppdK, ilvA, ilvG, ilvE, Rv2452c, mobA, korB, korA, leuD, leuC, leuB, ilvC, ilvN, ilvB1, ilvB2, ilvX, leuA
Mixed, incl. EAL domain, and tRNA threonylcarbamoyladenosine dehydratase: Rv0895, Rv1353c, Rv1354c, moeY, Rv1356c
Branched-chain amino acid biosynthesis: ilvD, ilvA, ilvG, ilvE, leuD, leuC, leuB, ilvC, ilvN, ilvB1, ilvB2, ilvX, leuA
Mostly uncharacterized, incl. Suppression of autophagy, and Soluble ligand binding domain: Rv1987, erm(37), Rv2414c, Rv2415c, eis, whiB7, mfpA, Rv3362c, Rv3363c, Rv3364c, Rv3365c
Mixed, incl. Suppression of autophagy, and Soluble ligand binding domain: Rv1987, erm(37), Rv2414c, Rv2415c, eis, whiB7
Mixed, incl. Histidine phosphotransfer kinase activity, and Negative regulation of hydrolase activity: mfpA, Rv3362c, Rv3363c, Rv3364c, Rv3365c
Acetolactate synthase activity: ilvG, ilvC, ilvN, ilvB1, ilvB2, ilvX
Mixed, incl. DNA-binding transcription factor activity, and Cell envelope-related transcriptional attenuator domain: Rv0038, Rv0067c, Rv0068, oxyS, Rv0158, Rv0238, Rv0328, Rv0339c, Rv0377, Rv0452, Rv0488, Rv0494, Rv0603, lpqO, Rv0653c, Rv0681, mftR, Rv0737, Rv0822c, Rv0894, Rv1152, Rv1167c, sigI, Rv1190, Rv1556, cmr, Rv1724c, Rv1725c, Rv1727, Rv1773c, Rv1776c, mce3R, lysG, lysE, Rv2282c, Rv2488c, Rv2506, sirR, Rv3055, dinP, Rv3060c, mmr, Rv3066, virS, moaR1, Rv3167c, Rv3263, sigJ, cpsA, Rv3733c, tgs2, Rv3735, Rv3736, Rv3737, Rv3840, ethA, ethR
DNA-binding transcription factor activity, and Cell envelope-related transcriptional attenuator domain: Rv0038, Rv0067c, Rv0068, oxyS, Rv0158, Rv0238, Rv0339c, Rv0377, Rv0452, Rv0488, Rv0494, Rv0603, lpqO, Rv0653c, Rv0681, mftR, Rv0737, Rv0822c, Rv0894, Rv1152, Rv1167c, sigI, Rv1190, Rv1556, cmr, Rv1724c, Rv1725c, Rv1727, Rv1773c, Rv1776c, mce3R, lysG, lysE, Rv2282c, Rv2488c, Rv2506, sirR, Rv3055, dinP, Rv3060c, virS, moaR1, Rv3167c, Rv3263, sigJ, cpsA, Rv3840, ethA, ethR
DNA-binding transcription factor activity, and Cell envelope-related transcriptional attenuator domain: Rv0038, oxyS, Rv0158, Rv0238, Rv0339c, Rv0377, Rv0452, Rv0494, Rv0603, lpqO, Rv0653c, Rv0681, mftR, Rv0737, Rv0822c, Rv0894, Rv1152, Rv1167c, sigI, Rv1190, Rv1556, cmr, Rv1724c, Rv1725c, Rv1727, Rv1773c, Rv1776c, mce3R, Rv2282c, Rv2488c, Rv2506, sirR, Rv3055, dinP, Rv3060c, virS, moaR1, Rv3167c, Rv3263, sigJ, cpsA, Rv3840, ethA, ethR
DNA-binding transcription factor activity, and Cell envelope-related transcriptional attenuator domain: Rv0038, oxyS, Rv0339c, Rv0377, Rv0452, Rv0494, Rv0603, lpqO, Rv0653c, Rv0681, mftR, Rv0737, Rv0822c, Rv0894, Rv1152, Rv1167c, sigI, Rv1190, Rv1556, cmr, Rv1773c, Rv1776c, mce3R, Rv2282c, Rv2488c, sirR, Rv3055, dinP, virS, moaR1, Rv3167c, Rv3263, sigJ, cpsA, Rv3840
DNA-binding transcription factor activity, and Domain of Unknown Function (DUF1259): Rv0038, oxyS, Rv0339c, Rv0377, Rv0452, Rv0494, Rv0603, lpqO, Rv0653c, Rv0737, Rv0894, Rv1152, Rv1167c, sigI, Rv1190, Rv1556, cmr, Rv1773c, Rv1776c, mce3R, Rv2282c, Rv2488c, sirR, virS, moaR1, Rv3167c, Rv3263, sigJ
Mixed, incl. Tetracyclin repressor-like, C-terminal domain, and LysR, substrate-binding: oxyS, Rv0339c, Rv0377, Rv0452, Rv0494, Rv0603, lpqO, Rv0737, Rv0894, Rv1167c, sigI, Rv1190, Rv1556, cmr, Rv1773c, Rv1776c, mce3R, Rv2282c, Rv2488c, virS, moaR1, Rv3167c, Rv3263
Mixed, incl. LysR, substrate-binding, and Bacterial transcriptional activator domain: oxyS, Rv0494, Rv0737, Rv0894, sigI, Rv1190, cmr, Rv1773c, Rv2282c, Rv2488c, moaR1, Rv3263
Mixed, incl. LysR, substrate-binding, and NB-ARC: oxyS, sigI, Rv1190, cmr, Rv2282c, Rv2488c
